Organism: Jeotgalibacillus alimentarius. Proteins placed by automatic annotation (unreviewed entries).

Sub-pathway: L-histidine from 5-phospho-alpha-D-ribose 1-diphosphate
Step 1 of 9: ATP phosphoribosyltransferase (EC 2.4.2.17). Genes: hisG (KP77_26470, A0A0C2R8I5)
  1-(5-phospho-beta-D-ribosyl)-ATP + diphosphate = 5-phospho-alpha-D-ribose 1-diphosphate + ATP [RHEA:18473]
Step 3 of 9: phosphoribosyl-AMP cyclohydrolase (EC 3.5.4.19); phosphoribosyl-ATP diphosphatase (EC 3.6.1.31). Genes: hisI (KP77_26410, A0A0C2RXQ2)
  1-(5-phospho-beta-D-ribosyl)-5'-AMP + H2O = 1-(5-phospho-beta-D-ribosyl)-5-[(5-phospho-beta-D-ribosylamino)methylideneamino]imidazole-4-carboxamide [RHEA:20049]
  1-(5-phospho-beta-D-ribosyl)-ATP + H2O = 1-(5-phospho-beta-D-ribosyl)-5'-AMP + diphosphate + H(+) [RHEA:22828]
Step 4 of 9: 1-(5-phosphoribosyl)-5-[(5-phosphoribosylamino)methylideneamino]imidazole-4-carboxamide isomerase (EC 5.3.1.16). Genes: hisA (KP77_26430, A0A0C2VQ20)
  1-(5-phospho-beta-D-ribosyl)-5-[(5-phospho-beta-D-ribosylamino)methylideneamino]imidazole-4-carboxamide = 5-[(5-phospho-1-deoxy-D-ribulos-1-ylimino)methylamino]-1-(5-phospho-beta-D-ribosyl)imidazole-4-carboxamide [RHEA:15469]
Step 5 of 9: imidazole glycerol-phosphate synthase (EC 4.3.2.10). Genes: hisF (KP77_26420, A0A0C2R8I3)
  5-[(5-phospho-1-deoxy-D-ribulos-1-ylimino)methylamino]-1-(5-phospho-beta-D-ribosyl)imidazole-4-carboxamide + L-glutamine = D-erythro-1-(imidazol-4-yl)glycerol 3-phosphate + 5-amino-1-(5-phospho-beta-D-ribosyl)imidazole-4-carboxamide + L-glutamate + H(+) [RHEA:24793]
Step 5 of 9: imidazole glycerol-phosphate synthase (EC 4.3.2.10); glutaminase (EC 3.5.1.2). Genes: hisH (KP77_26440, A0A0C2VC82)
  5-[(5-phospho-1-deoxy-D-ribulos-1-ylimino)methylamino]-1-(5-phospho-beta-D-ribosyl)imidazole-4-carboxamide + L-glutamine = D-erythro-1-(imidazol-4-yl)glycerol 3-phosphate + 5-amino-1-(5-phospho-beta-D-ribosyl)imidazole-4-carboxamide + L-glutamate + H(+) [RHEA:24793]
  L-glutamine + H2O = L-glutamate + NH4(+) [RHEA:15889]
Step 6 of 9: imidazoleglycerol-phosphate dehydratase (EC 4.2.1.19). Genes: hisB (KP77_26450, A0A0C2VRD0)
  D-erythro-1-(imidazol-4-yl)glycerol 3-phosphate = 3-(imidazol-4-yl)-2-oxopropyl phosphate + H2O [RHEA:11040]
Step 7 of 9: histidinol-phosphate transaminase (EC 2.6.1.9). Genes: hisC (KP77_21390, A0A0C2VY88)
  L-histidinol phosphate + 2-oxoglutarate = 3-(imidazol-4-yl)-2-oxopropyl phosphate + L-glutamate [RHEA:23744]
Step 8 of 9: histidinol-phosphatase (EC 3.1.3.15). Genes: KP77_23500 (A0A0C2RDG0)
  L-histidinol phosphate + H2O = L-histidinol + phosphate [RHEA:14465]
Step 9 of 9: histidinol dehydrogenase (EC 1.1.1.23). Genes: hisD (KP77_26460, A0A0C2RXQ6)
  L-histidinol + 2 NAD(+) + H2O = L-histidine + 2 NADH + 3 H(+) [RHEA:20641]

Not placed at a step:
Other members. Genes: hisZ (KP77_26480, A0A0C2VQ24)

Pathway: L-histidine biosynthesis (amino-acid biosynthesis) in Jeotgalibacillus alimentarius.
